Phosphatidylethanolamine biosynthesis in Thermotalea metallivorans

Class: Phospholipid metabolism. Proteins placed by automatic annotation (unreviewed entries).

Sub-pathway: phosphatidylethanolamine from CDP-diacylglycerol
Step 2 of 2: phosphatidylserine decarboxylase (EC 4.1.1.65). Genes: psd (AN619_19580, A0A140L363)
  a 1,2-diacyl-sn-glycero-3-phospho-L-serine + H(+) = a 1,2-diacyl-sn-glycero-3-phosphoethanolamine + CO2 [RHEA:20828]
